Glycine biosynthesis in Chryseobacterium aquifrigidense

Class: Amino-acid biosynthesis. Proteins placed by automatic annotation (unreviewed entries).

Sub-pathway: glycine from L-serine
Step 1 of 1: glycine hydroxymethyltransferase (EC 2.1.2.1). Genes: glyA (FB551_2593, A0A543EMT9)
  (6R)-5,10-methylene-5,6,7,8-tetrahydrofolate + glycine + H2O = (6S)-5,6,7,8-tetrahydrofolate + L-serine [RHEA:15481]
